Pathway: Caprolactam degradation - Acidiferrobacter sp. SPIII_3
KEGG pathway acii00930
Organism: Acidiferrobacter sp. SPIII_3 (Prokaryotes > Bacteria > other Gammaproteobacteria > Acidiferrobacter)
Genes are placed on KEGG's reference pathway by orthology. The organism may not use every step.
Class: Metabolism > Xenobiotics biodegradation and metabolism

Reactions
epsilon-Caprolactone => 6-Hydroxyhexanoic acid. epsilon-Caprolactone + H2O <=> 6-Hydroxyhexanoic acid (R03751, EC 3.1.1.17). Catalysed by gluconolactonase: C4901_05445.
5-Carboxy-2-pentenoyl-CoA => (3S)-3-Hydroxyadipyl-CoA. 5-Carboxy-2-pentenoyl-CoA + H2O <=> (3S)-3-Hydroxyadipyl-CoA (R06942, EC 4.2.1.17). Catalysed by 3-hydroxyacyl-CoA dehydrogenase / enoyl-CoA hydratase / 3-hydroxybutyryl-CoA epimerase: C4901_16795.
(3S)-3-Hydroxyadipyl-CoA => 3-Oxoadipyl-CoA. (3S)-3-Hydroxyadipyl-CoA + NAD+ <=> 3-Oxoadipyl-CoA + NADH + H+ (R06941, EC 1.1.1.35). Catalysed by 3-hydroxyacyl-CoA dehydrogenase / enoyl-CoA hydratase / 3-hydroxybutyryl-CoA epimerase: C4901_16795.
